NADH dehydrogenase in Jeotgalibacillus malaysiensis

Genome GCF_000818095.1 (Bacilli); 1 of 15 orthologous groups present.

- NuoL, Membrane H+-translocase/NADH:ubiquinone oxidoreductase subunit 5 (chain L)/Multisubunit Na+/H+ antiporter, MnhA subunit (COG1009; EC 7.1.1.2): JMA_RS12730 (WP_039810667.1, 802 aa)
Not found in this genome: NuoB (COG0377), NuoD (COG0649), NuoK (COG0713), NuoA (COG0838), NuoJ (COG0839), NuoC (COG0852), NuoH (COG1005), NuoN (COG1007), NuoM (COG1008), NuoG (COG1034), NuoI (COG1143), NuoF (COG1894), NuoE (COG1905), NDUFA12 (COG3761)
